One subsystem of EMBL GEMs Bathymodiolus platifrons methanotrophic gill symbiont HPD1508 B01 01, a genome-scale metabolic model of Bathymodiolus platifrons methanotrophic gill symbiont HPD1508 B01 01: 3 reactions and 4 genes.
The model file names no subsystems; reactions are grouped by the subsystem or pathway that their identifiers have in BiGG, VMH, KEGG or MetaCyc, so a group may be only a fragment of its pathway.

1. Methylglyoxal synthase, EC 4.2.3.3
   Dihydroxyacetone phosphate → Methylglyoxal + Phosphate  (cytosol)
   Genes: none (spontaneous)

2. Lactoylglutathione lyase, EC 4.4.1.5
   Reduced glutathione + Methylglyoxal → (R)-S-Lactoylglutathione  (cytosol)
   Genes: WP_087868194.1 or WP_087868221.1

3. Hydroxyacylglutathione hydrolase, EC 3.1.2.6
   H2O + (R)-S-Lactoylglutathione → Reduced glutathione + H+ + D-Lactate  (cytosol)
   Genes: WP_087869580.1 or WP_087871247.1

Genes: WP_087869580.1, WP_087871247.1, WP_087868194.1, WP_087868221.1

Subsystem: Methylglyoxal Metabolism